Transport reactions in Mus musculus (part 21 of 21)
Subsystem of Mouse-GEM, a genome-scale metabolic model of Mus musculus, version 2.1.0. It holds 4013 reactions and 532 genes.

reaction | equation | compartment | EC | gene rule | PMID
transport of D-ornithine (cytosol to extracellular) | D-ornithine [cytosol] ⇌ D-ornithine [extracellular] | several | - | - | -
Transport of Ornithine, Extracellular Space | D-ornithine [cytosol] + H+ [extracellular] ⇌ D-ornithine [extracellular] + H+ [cytosol] | several | - | - | 12807890
transport of creatinine (cytosol to extracellular) | creatinine [cytosol] ⇌ creatinine [extracellular] | several | - | Slc22a2 | -
transport of creatinine (cytosol to extracellular) | creatinine [extracellular] + H+ [extracellular] → creatinine [cytosol] + H+ [cytosol] | several | - | Slc47a1 or Slc47a2 | -
transport of guanidine (cytosol to extracellular) | guanidine [cytosol] ⇌ guanidine [extracellular] | several | - | Slc22a3 or Slc22a1 | -
transport of guanidine (cytosol to extracellular) | guanidine [extracellular] + H+ [extracellular] → guanidine [cytosol] + H+ [cytosol] | several | - | Slc47a1 or Slc47a2 | -
transport of metformin (cytosol to extracellular) | metformin [cytosol] ⇌ metformin [extracellular] | several | - | Slc22a2 or Slc22a1 | -
transport of metformin (cytosol to extracellular) | H+ [extracellular] + metformin [extracellular] → H+ [cytosol] + metformin [cytosol] | several | - | Slc47a1 or Slc47a2 | -
Vitamin Transport by ABCa4 | ATP [cytosol] + H2O [cytosol] + retinal [extracellular] → ADP [cytosol] + H+ [cytosol] + Pi [cytosol] + retinal [cytosol] | several | - | Abca4 | -
Transport of Retinal | retinal [cytosol] ⇌ retinal [extracellular] | several | - | - | 24870542
Transport of 6Z,9Z-Octadecadienoylcarnitine | (6Z,9Z)-octadecadienoylcarnitine [cytosol] + Na+ [cytosol] → (6Z,9Z)-octadecadienoylcarnitine [extracellular] + Na+ [extracellular] | several | - | Slc22a5 | -
Transport of 6Z,9Z-Octadecadienoylcarnitine | (6Z,9Z)-octadecadienoylcarnitine [extracellular] ⇌ (6Z,9Z)-octadecadienoylcarnitine [cytosol] | several | - | - | -
Transport of L-Oleoylcarnitine | Na+ [cytosol] + octadecenoylcarnitine(5) [cytosol] → Na+ [extracellular] + octadecenoylcarnitine(5) [extracellular] | several | - | Slc22a5 | -
Transport of L-Oleoylcarnitine | octadecenoylcarnitine(5) [extracellular] ⇌ octadecenoylcarnitine(5) [cytosol] | several | - | - | -
Transport of O-Octadecanoyl-R-Carnitine | Na+ [cytosol] + stearoylcarnitine [cytosol] → Na+ [extracellular] + stearoylcarnitine [extracellular] | several | - | Slc22a5 | -
Transport of O-Octadecanoyl-R-Carnitine | stearoylcarnitine [extracellular] ⇌ stearoylcarnitine [cytosol] | several | - | - | -
Transport of Palmitoleoyl-Carnitine | Na+ [cytosol] + palmitoleoyl-carnitine [cytosol] → Na+ [extracellular] + palmitoleoyl-carnitine [extracellular] | several | - | Slc22a5 | -
Transport of Palmitoleoyl-Carnitine | palmitoleoyl-carnitine [extracellular] ⇌ palmitoleoyl-carnitine [cytosol] | several | - | - | -
Transport of Tetradecanoyl Carnitine, Sodium Symport | Na+ [cytosol] + tetradecenoylcarnitine(5) [cytosol] ⇌ Na+ [extracellular] + tetradecenoylcarnitine(5) [extracellular] | several | 3.1.1.4 | - | -
Transport of Tetradecanoyl Carnitine | tetradecenoylcarnitine(5) [extracellular] ⇌ tetradecenoylcarnitine(5) [cytosol] | several | - | - | 19720082
Transport of 12-Hydroperoxyeicosa-5, 8, 10, 14-Tetraenoate, by FATP | 12(S)-HPETE [cytosol] + ATP [cytosol] + H2O [cytosol] → 12(S)-HPETE [extracellular] + ADP [cytosol] + H+ [cytosol] + Pi [cytosol] | several | 3.1.1.4 | - | 9831619, 5555776, 23104810
Transport of 12-Hydroperoxyeicosa-5, 8, 10, 14-Tetraenoate, by Diffusion | 12(S)-HPETE [extracellular] → 12(S)-HPETE [cytosol] | several | - | - | 17494091, 17164132, 8593700
Transport of 15(S)-HPETE, Active Transport | 15(S)-HPETE [cytosol] + ATP [cytosol] + H2O [cytosol] → 15(S)-HPETE [extracellular] + ADP [cytosol] + H+ [cytosol] + Pi [cytosol] | several | 3.1.1.4 | - | 23104810
Transport of 15(S)-HPETE, Diffusion | 15(S)-HPETE [extracellular] → 15(S)-HPETE [cytosol] | several | - | - | 17494091, 17164132, 8593700
Transport of 5-Amino-4-Oxopentanoate, Proton Symport | 5-aminolevulinate [cytosol] + 2 H+ [cytosol] ⇌ 5-aminolevulinate [extracellular] + 2 H+ [extracellular] | several | 3.1.1.4 | Slc15a1 | 19789362
5-Aminolevulinate Transport in via Proton Symport | 5-aminolevulinate [extracellular] + H+ [extracellular] → 5-aminolevulinate [cytosol] + H+ [cytosol] | several | - | Slc15a1 or Slc36a1 | 19789362
transport of omega-muricholic acid (cytosol to extracellular) | ATP [cytosol] + H2O [cytosol] + omega-muricholic acid [cytosol] → ADP [cytosol] + H+ [cytosol] + Pi [cytosol] + omega-muricholic acid [extracellular] | several | - | Abcb11 or Abcc3 | 17404808, 19498215
transport of omega-muricholic acid (cytosol to extracellular) | 2 Na+ [extracellular] + omega-muricholic acid [extracellular] → 2 Na+ [cytosol] + omega-muricholic acid [cytosol] | several | - | Slc10a1 | 17404808, 19498215
transport of dehydrocholic acid (cytosol to extracellular) | ATP [cytosol] + H2O [cytosol] + dehydrocholic acid [cytosol] → ADP [cytosol] + H+ [cytosol] + Pi [cytosol] + dehydrocholic acid [extracellular] | several | - | Abcb11 or Abcc3 | 17404808, 19498215
transport of dehydrocholic acid (cytosol to extracellular) | 2 Na+ [extracellular] + dehydrocholic acid [extracellular] → 2 Na+ [cytosol] + dehydrocholic acid [cytosol] | several | - | Slc10a1 | 17404808, 19498215
transport of tauro-hyodeoxycholic acid (cytosol to extracellular) | ATP [cytosol] + H2O [cytosol] + tauro-hyodeoxycholic acid [cytosol] → ADP [cytosol] + H+ [cytosol] + Pi [cytosol] + tauro-hyodeoxycholic acid [extracellular] | several | - | Abcb11 or Abcc3 | 17404808, 19498215
transport of tauro-hyodeoxycholic acid (cytosol to extracellular) | 2 Na+ [extracellular] + tauro-hyodeoxycholic acid [extracellular] → 2 Na+ [cytosol] + tauro-hyodeoxycholic acid [cytosol] | several | - | Slc10a1 | 17404808, 19498215
Transport of 11, 12-EET, FATP | 11,12-EET [cytosol] + ATP [cytosol] + H2O [cytosol] → 11,12-EET [extracellular] + ADP [cytosol] + H+ [cytosol] + Pi [cytosol] | several | - | - | 23104810
Transport of 11, 12-EET, Diffusion | 11,12-EET [extracellular] → 11,12-EET [cytosol] | several | - | - | 17494091, 17164132, 8593700
Transport of 14, 15-EET, Active Transport | 14,15-EET [cytosol] + ATP [cytosol] + H2O [cytosol] → 14,15-EET [extracellular] + ADP [cytosol] + H+ [cytosol] + Pi [cytosol] | several | - | - | 9831619, 5555776, 23104810
Transport of 14, 15-EET, Diffusion | 14,15-EET [extracellular] → 14,15-EET [cytosol] | several | - | - | 17494091, 17164132, 8593700
Transport of 12S-HHT, FATP | 12(S)-HHT [cytosol] + ATP [cytosol] + H2O [cytosol] → 12(S)-HHT [extracellular] + ADP [cytosol] + H+ [cytosol] + Pi [cytosol] | several | - | - | 24653705, 9831619, 5555776, 23104810
Transport of 12S-HHT by Diffusion | 12(S)-HHT [extracellular] → 12(S)-HHT [cytosol] | several | - | - | 17494091, 17164132, 8593700
Transport of 15-Hydroxy- (8Z, 11Z, 13E)-Eicosatrienoate, Active Transport | 15(S)-HETrE [cytosol] + ATP [cytosol] + H2O [cytosol] → 15(S)-HETrE [extracellular] + ADP [cytosol] + H+ [cytosol] + Pi [cytosol] | several | - | - | 24653705, 9831619, 5555776, 23104810
Transport of 15-Hydroxy- (8Z, 11Z, 13E)-Eicosatrienoate, Active | 15(S)-HETrE [extracellular] + ATP [cytosol] + H2O [cytosol] → 15(S)-HETrE [cytosol] + ADP [cytosol] + H+ [cytosol] + Pi [cytosol] | several | - | Slc27a5 or Slc27a6 or Slc27a1 or Slc27a2 or Slc27a3 or Slc27a4 | 16868315, 17901542, 16357361, 17495600
Transport of 15(S)-HEPE, Active Transport | 15(S)-HEPE [cytosol] + ATP [cytosol] + H2O [cytosol] → 15(S)-HEPE [extracellular] + ADP [cytosol] + H+ [cytosol] + Pi [cytosol] | several | - | - | 24653705, 9831619, 5555776, 23104810
Transport of 15(S)-HEPE, Diffusion | 15(S)-HEPE [extracellular] → 15(S)-HEPE [cytosol] | several | - | - | 17494091, 17164132, 8593700
Transport of 14, 15-DIHETE, Active Transport | 14,15-DiHETE [cytosol] + ATP [cytosol] + H2O [cytosol] → 14,15-DiHETE [extracellular] + ADP [cytosol] + H+ [cytosol] + Pi [cytosol] | several | - | - | 24653705, 9831619, 5555776, 23104810
Transport of 14, 15-DIHETE, Diffusion | 14,15-DiHETE [extracellular] → 14,15-DiHETE [cytosol] | several | - | - | 17494091, 17164132, 8593700
Transport of Thromboxane B2 | ATP [cytosol] + H2O [cytosol] + thromboxane B2 [cytosol] → ADP [cytosol] + H+ [cytosol] + Pi [cytosol] + thromboxane B2 [extracellular] | several | - | - | 15070098
Transport of L-Normetanephrine | normetanephrine [extracellular] ⇌ normetanephrine [cytosol] | several | - | - | 24870542
L-Normetanephrine Seceretion via Secretory Vesicle (ATP Driven) | 2 ATP [cytosol] + 2 H2O [cytosol] + 3 normetanephrine [cytosol] → 2 ADP [cytosol] + 2 H+ [cytosol] + 3 normetanephrine [extracellular] + 2 Pi [cytosol] | several | - | - | 21749716
N-Acetylneuraminate Proton Symport | H+ [extracellular] + N-acetylneuraminate [extracellular] → H+ [cytosol] + N-acetylneuraminate [cytosol] | several | 3.1.4.12 | - | 21749716
N-Acetylneuraminate Export | N-acetylneuraminate [cytosol] → N-acetylneuraminate [extracellular] | several | - | - | 25901891
ABC-type xenobiotic transporter | ATP [cytosol] + H2O [cytosol] + 1-Docosahexenoylglycerophosphocholine (Delta 4, 7, 10, 13, 16, 19), Sn1-Lpc (22:6) [cytosol] → ADP [cytosol] + H+ [cytosol] + Pi [cytosol] + 1-Docosahexenoylglycerophosphocholine (Delta 4, 7, 10, 13, 16, 19), Sn1-Lpc (22:6) [extracellular] | several | 7.6.2.2, 7.6.2.1 | Abcb4 or Atp8b1 or Atp8b2 or Abca1 or Atp10a | 9070263, 11355874, 25947375
ABC-type xenobiotic transporter | 1-Docosahexenoylglycerophosphocholine (Delta 4, 7, 10, 13, 16, 19), Sn1-Lpc (22:6) [extracellular] → 1-Docosahexenoylglycerophosphocholine (Delta 4, 7, 10, 13, 16, 19), Sn1-Lpc (22:6) [cytosol] | several | 7.6.2.2, 7.6.2.1 | - | 10856719
Transport of 2-Linoleoylglycerophosphocholine | ATP [cytosol] + H2O [cytosol] + 2-Linoleoylglycerophosphocholine [cytosol] → ADP [cytosol] + H+ [cytosol] + Pi [cytosol] + 2-Linoleoylglycerophosphocholine [extracellular] | several | 7.6.2.2, 7.6.2.1 | Abcb4 or Atp8b1 or Atp8b2 or Abca1 or Atp10a | 9070263, 11355874, 25947375
Transport of 2-Linoleoylglycerophosphocholine, Vescicular | 2-Linoleoylglycerophosphocholine [extracellular] → 2-Linoleoylglycerophosphocholine [cytosol] | several | - | - | 10856719
Transport of 2-Oleoylglycerophosphocholine | ATP [cytosol] + H2O [cytosol] + 2-Oleoylglycerophosphocholine [cytosol] → ADP [cytosol] + H+ [cytosol] + Pi [cytosol] + 2-Oleoylglycerophosphocholine [extracellular] | several | 7.6.2.2, 7.6.2.1 | Abcb4 or Atp8b1 or Atp8b2 or Abca1 or Atp10a | 9070263, 11355874, 25947375
Transport of 2-Oleoylglycerophosphocholine, Vescicular | 2-Oleoylglycerophosphocholine [extracellular] → 2-Oleoylglycerophosphocholine [cytosol] | several | - | - | 10856719
Transport of 2-Stearoylglycerophosphocholine | ATP [cytosol] + H2O [cytosol] + 2-Stearoylglycerophosphocholine [cytosol] → ADP [cytosol] + H+ [cytosol] + Pi [cytosol] + 2-Stearoylglycerophosphocholine [extracellular] | several | 7.6.2.2, 7.6.2.1 | Abcb4 or Atp8b1 or Atp8b2 or Abca1 or Atp10a | 9070263, 11355874, 25947375
Transport of 2-Stearoylglycerophosphocholine, Vescicular | 2-Stearoylglycerophosphocholine [extracellular] → 2-Stearoylglycerophosphocholine [cytosol] | several | - | - | 10856719
Transport of 1-Arachidonoyl-Glycero-3-Phosphocholine | ATP [cytosol] + H2O [cytosol] + 1-Arachidonoyl-Glycero-3-Phosphocholine [cytosol] → ADP [cytosol] + H+ [cytosol] + Pi [cytosol] + 1-Arachidonoyl-Glycero-3-Phosphocholine [extracellular] | several | 7.6.2.2, 7.6.2.1 | Abcb4 or Atp8b1 or Atp8b2 or Abca1 or Atp10a | 9070263, 11355874, 25947375
Transport of 1-Arachidonoyl-Glycero-3-Phosphocholine, Vescicular | 1-Arachidonoyl-Glycero-3-Phosphocholine [extracellular] → 1-Arachidonoyl-Glycero-3-Phosphocholine [cytosol] | several | - | - | 10856719
Transport of 1-Docosahexaenoylglycerophosphocholine | ATP [cytosol] + H2O [cytosol] + 1-Docosahexaenoylglycerophosphocholine [cytosol] → ADP [cytosol] + H+ [cytosol] + Pi [cytosol] + 1-Docosahexaenoylglycerophosphocholine [extracellular] | several | 7.6.2.2, 7.6.2.1 | Abcb4 or Atp8b1 or Atp8b2 or Abca1 or Atp10a | 9070263, 11355874, 25947375
Transport of 1-Docosahexaenoylglycerophosphocholine, Vescicular | 1-Docosahexaenoylglycerophosphocholine [extracellular] → 1-Docosahexaenoylglycerophosphocholine [cytosol] | several | - | - | 10856719
Transport of 1-Eicosadienoylglycerophosphocholine (Delta 11, 14) | ATP [cytosol] + H2O [cytosol] + 1-Eicosadienoylglycerophosphocholine (Delta 11,14) [cytosol] → ADP [cytosol] + H+ [cytosol] + Pi [cytosol] + 1-Eicosadienoylglycerophosphocholine (Delta 11,14) [extracellular] | several | 7.6.2.2, 7.6.2.1 | Abcb4 or Atp8b1 or Atp8b2 or Abca1 or Atp10a | 9070263, 11355874, 25947375
Transport of 1-Eicosadienoylglycerophosphocholine (Delta 11, 14), Vescicular | 1-Eicosadienoylglycerophosphocholine (Delta 11,14) [extracellular] → 1-Eicosadienoylglycerophosphocholine (Delta 11,14) [cytosol] | several | - | - | 10856719
Transport of 1-Eicosatrienoylglycerophosphocholine (Delta 11, 14, 17) | ATP [cytosol] + H2O [cytosol] + 1-Eicosatrienoylglycerophosphocholine (Delta 11, 14, 17) [cytosol] → ADP [cytosol] + H+ [cytosol] + Pi [cytosol] + 1-Eicosatrienoylglycerophosphocholine (Delta 11, 14, 17) [extracellular] | several | 7.6.2.2, 7.6.2.1 | Abcb4 or Atp8b1 or Atp8b2 or Abca1 or Atp10a | 9070263, 11355874, 25947375
transport of 1-Eicosatrienoylglycerophosphocholine (cytosol to extracellular) | 1-Eicosatrienoylglycerophosphocholine (Delta 11, 14, 17) [extracellular] → 1-Eicosatrienoylglycerophosphocholine (Delta 11, 14, 17) [cytosol] | several | - | - | 10856719
Transport of 1-Heptadecanoylglycerophosphocholine | ATP [cytosol] + H2O [cytosol] + 1-Heptadecanoylglycerophosphocholine [cytosol] → ADP [cytosol] + H+ [cytosol] + Pi [cytosol] + 1-Heptadecanoylglycerophosphocholine [extracellular] | several | 7.6.2.2, 7.6.2.1 | Abcb4 or Atp8b1 or Atp8b2 or Abca1 or Atp10a | 9070263, 11355874, 25947375
Transport of 1-Heptadecanoylglycerophosphocholine, Vescicular | 1-Heptadecanoylglycerophosphocholine [extracellular] → 1-Heptadecanoylglycerophosphocholine [cytosol] | several | - | - | 10856719
Transport of 1-Linoleoylglycerophosphocholine (Delta 9, 12) | ATP [cytosol] + H2O [cytosol] + 1-Linoleoylglycerophosphocholine (Delta 9,12) [cytosol] → ADP [cytosol] + H+ [cytosol] + Pi [cytosol] + 1-Linoleoylglycerophosphocholine (Delta 9,12) [extracellular] | several | 7.6.2.2, 7.6.2.1 | Abcb4 or Atp8b1 or Atp8b2 or Abca1 or Atp10a | 9070263, 11355874, 25947375
Transport of 1-Linoleoylglycerophosphocholine (Delta 9, 12), Vescicular | 1-Linoleoylglycerophosphocholine (Delta 9,12) [extracellular] → 1-Linoleoylglycerophosphocholine (Delta 9,12) [cytosol] | several | 7.6.2.2, 7.6.2.1 | - | 10856719
Transport of 1-Myristoylglycerophosphocholine | ATP [cytosol] + H2O [cytosol] + 1-Myristoylglycerophosphocholine [cytosol] → ADP [cytosol] + H+ [cytosol] + Pi [cytosol] + 1-Myristoylglycerophosphocholine [extracellular] | several | 7.6.2.2, 7.6.2.1 | Abcb4 or Atp8b1 or Atp8b2 or Abca1 or Atp10a | 9070263, 11355874, 25947375
Transport of 1-Myristoylglycerophosphocholine, Vescicular | 1-Myristoylglycerophosphocholine [extracellular] → 1-Myristoylglycerophosphocholine [cytosol] | several | - | - | 10856719
Transport of 1-Pentadecanoylglycerophosphocholine, Sn1-Lpc (15:0) | ATP [cytosol] + H2O [cytosol] + 1-Pentadecanoylglycerophosphocholine, Sn1-Lpc (15:0) [cytosol] → ADP [cytosol] + H+ [cytosol] + Pi [cytosol] + 1-Pentadecanoylglycerophosphocholine, Sn1-Lpc (15:0) [extracellular] | several | 7.6.2.2, 7.6.2.1 | Abcb4 or Atp8b1 or Atp8b2 or Abca1 or Atp10a | 9070263, 11355874, 25947375
Transport of 1-Pentadecanoylglycerophosphocholine, Sn1-Lpc (15:0), Vescicular | 1-Pentadecanoylglycerophosphocholine, Sn1-Lpc (15:0) [extracellular] → 1-Pentadecanoylglycerophosphocholine, Sn1-Lpc (15:0) [cytosol] | several | - | - | 10856719
transport of 1-Octadeca-Trienoylglycerophosphocholine (cytosol to extracellular) | ATP [cytosol] + H2O [cytosol] + 1-Octadeca-Trienoylglycerophosphocholine, Sn1-Lpc (18:3, Delta 9, 12, 15) [cytosol] → ADP [cytosol] + H+ [cytosol] + Pi [cytosol] + 1-Octadeca-Trienoylglycerophosphocholine, Sn1-Lpc (18:3, Delta 9, 12, 15) [extracellular] | several | 7.6.2.2, 7.6.2.1 | Abcb4 or Atp8b1 or Atp8b2 or Abca1 or Atp10a | 9070263, 11355874, 25947375
transport of 1-Octadeca-Trienoylglycerophosphocholine (cytosol to extracellular) | 1-Octadeca-Trienoylglycerophosphocholine, Sn1-Lpc (18:3, Delta 9, 12, 15) [extracellular] → 1-Octadeca-Trienoylglycerophosphocholine, Sn1-Lpc (18:3, Delta 9, 12, 15) [cytosol] | several | - | - | 10856719
transport of 1-Octadeca-Trienoylglycerophosphocholine (cytosol to extracellular) | ATP [cytosol] + H2O [cytosol] + 1-Octadeca-Trienoylglycerophosphocholine, Sn1-Lpc (18:3, Delta 6, 9, 12) [cytosol] → ADP [cytosol] + H+ [cytosol] + Pi [cytosol] + 1-Octadeca-Trienoylglycerophosphocholine, Sn1-Lpc (18:3, Delta 6, 9, 12) [extracellular] | several | 7.6.2.2, 7.6.2.1 | Abcb4 or Atp8b1 or Atp8b2 or Abca1 or Atp10a | 9070263, 11355874, 25947375
transport of 1-Octadeca-Trienoylglycerophosphocholine (cytosol to extracellular) | 1-Octadeca-Trienoylglycerophosphocholine, Sn1-Lpc (18:3, Delta 6, 9, 12) [extracellular] → 1-Octadeca-Trienoylglycerophosphocholine, Sn1-Lpc (18:3, Delta 6, 9, 12) [cytosol] | several | - | - | 10856719
Transport of 1-NoNADecanoylglycerophosphocholine, Sn1-Lpc (19:0) | ATP [cytosol] + H2O [cytosol] + 1-Nonadecanoylglycerophosphocholine, Sn1-Lpc (19:0) [cytosol] → ADP [cytosol] + H+ [cytosol] + Pi [cytosol] + 1-Nonadecanoylglycerophosphocholine, Sn1-Lpc (19:0) [extracellular] | several | 7.6.2.2, 7.6.2.1 | Abcb4 or Atp8b1 or Atp8b2 or Abca1 or Atp10a | 9070263, 11355874, 25947375
Transport of 1-NoNADecanoylglycerophosphocholine, Sn1-Lpc (19:0), Vescicular | 1-Nonadecanoylglycerophosphocholine, Sn1-Lpc (19:0) [extracellular] → 1-Nonadecanoylglycerophosphocholine, Sn1-Lpc (19:0) [cytosol] | several | 7.6.2.2, 7.6.2.1 | - | 10856719
Transport of 1-Eicosenoylglycerophosphocholine (Delta 11) , Sn1-Lpc (20:1) | ATP [cytosol] + H2O [cytosol] + 1-Eicosenoylglycerophosphocholine (Delta 11) ,Sn1-Lpc (20:1) [cytosol] → ADP [cytosol] + H+ [cytosol] + Pi [cytosol] + 1-Eicosenoylglycerophosphocholine (Delta 11) ,Sn1-Lpc (20:1) [extracellular] | several | 7.6.2.2, 7.6.2.1 | Abcb4 or Atp8b1 or Atp8b2 or Abca1 or Atp10a | 9070263, 11355874, 25947375
transport of 1-Eicosenoylglycerophosphocholine... (cytosol to extracellular) | 1-Eicosenoylglycerophosphocholine (Delta 11) ,Sn1-Lpc (20:1) [extracellular] → 1-Eicosenoylglycerophosphocholine (Delta 11) ,Sn1-Lpc (20:1) [cytosol] | several | 7.6.2.2, 7.6.2.1 | - | 10856719
ABC-type xenobiotic transporter | ATP [cytosol] + H2O [cytosol] + 1-Dihomo-Linolenoylglycerophosphocholine (20:3, Delta 8, 11, 14), Lysopc A C20:3 [cytosol] → ADP [cytosol] + H+ [cytosol] + Pi [cytosol] + 1-Dihomo-Linolenoylglycerophosphocholine (20:3, Delta 8, 11, 14), Lysopc A C20:3 [extracellular] | several | 7.6.2.2, 7.6.2.1 | Abcb4 or Atp8b1 or Atp8b2 or Abca1 or Atp10a | 9070263, 11355874, 25947375
ABC-type xenobiotic transporter | 1-Dihomo-Linolenoylglycerophosphocholine (20:3, Delta 8, 11, 14), Lysopc A C20:3 [extracellular] → 1-Dihomo-Linolenoylglycerophosphocholine (20:3, Delta 8, 11, 14), Lysopc A C20:3 [cytosol] | several | 7.6.2.2, 7.6.2.1 | - | 10856719
transport of 1-Eicosatetraenoylglycerophosphocholine... (cytosol to extracellular) | ATP [cytosol] + H2O [cytosol] + 1-Eicosatetraenoylglycerophosphocholine (Delta 8, 11, 14, 17), Sn1-Lpc (20:4) [cytosol] → ADP [cytosol] + H+ [cytosol] + Pi [cytosol] + 1-Eicosatetraenoylglycerophosphocholine (Delta 8, 11, 14, 17), Sn1-Lpc (20:4) [extracellular] | several | 7.6.2.2, 7.6.2.1 | Abcb4 or Atp8b1 or Atp8b2 or Abca1 or Atp10a | 9070263, 11355874, 25947375
ABC-type xenobiotic transporter | 1-Eicosatetraenoylglycerophosphocholine (Delta 8, 11, 14, 17), Sn1-Lpc (20:4) [extracellular] → 1-Eicosatetraenoylglycerophosphocholine (Delta 8, 11, 14, 17), Sn1-Lpc (20:4) [cytosol] | several | 7.6.2.2, 7.6.2.1 | - | 10856719
ABC-type xenobiotic transporter | ATP [cytosol] + H2O [cytosol] + 1-Eicosapentenoylglycerophosphocholine (Delta 5, 8, 11, 14, 17), Sn1-Lpc (20:5) [cytosol] → ADP [cytosol] + H+ [cytosol] + Pi [cytosol] + 1-Eicosapentenoylglycerophosphocholine (Delta 5, 8, 11, 14, 17), Sn1-Lpc (20:5) [extracellular] | several | 7.6.2.2, 7.6.2.1 | Abcb4 or Atp8b1 or Atp8b2 or Abca1 or Atp10a | 9070263, 11355874, 25947375
ABC-type xenobiotic transporter | 1-Eicosapentenoylglycerophosphocholine (Delta 5, 8, 11, 14, 17), Sn1-Lpc (20:5) [extracellular] → 1-Eicosapentenoylglycerophosphocholine (Delta 5, 8, 11, 14, 17), Sn1-Lpc (20:5) [cytosol] | several | 7.6.2.2, 7.6.2.1 | - | 10856719
transport of 1-Docosatetraenoylglycerophosphocholine... (cytosol to extracellular) | ATP [cytosol] + H2O [cytosol] + 1-Docosatetraenoylglycerophosphocholine (Delta 7, 10, 13, 16), Sn1-Lpc (22:4) [cytosol] → ADP [cytosol] + H+ [cytosol] + Pi [cytosol] + 1-Docosatetraenoylglycerophosphocholine (Delta 7, 10, 13, 16), Sn1-Lpc (22:4) [extracellular] | several | 7.6.2.2, 7.6.2.1 | Abcb4 or Atp8b1 or Atp8b2 or Abca1 or Atp10a | 9070263, 11355874, 25947375
ABC-type xenobiotic transporter | 1-Docosatetraenoylglycerophosphocholine (Delta 7, 10, 13, 16), Sn1-Lpc (22:4) [extracellular] → 1-Docosatetraenoylglycerophosphocholine (Delta 7, 10, 13, 16), Sn1-Lpc (22:4) [cytosol] | several | 7.6.2.2, 7.6.2.1 | - | 10856719
ABC-type xenobiotic transporter | ATP [cytosol] + H2O [cytosol] + 1-Docosapentenoylglycerophosphocholine (Delta 7, 10, 13, 16, 19), Sn1-Lpc (22:5)-W3 [cytosol] → ADP [cytosol] + H+ [cytosol] + Pi [cytosol] + 1-Docosapentenoylglycerophosphocholine (Delta 7, 10, 13, 16, 19), Sn1-Lpc (22:5)-W3 [extracellular] | several | 7.6.2.2, 7.6.2.1 | Abcb4 or Atp8b1 or Atp8b2 or Abca1 or Atp10a | 9070263, 11355874, 25947375
ABC-type xenobiotic transporter | 1-Docosapentenoylglycerophosphocholine (Delta 7, 10, 13, 16, 19), Sn1-Lpc (22:5)-W3 [extracellular] → 1-Docosapentenoylglycerophosphocholine (Delta 7, 10, 13, 16, 19), Sn1-Lpc (22:5)-W3 [cytosol] | several | 7.6.2.2, 7.6.2.1 | - | 10856719
ABC-type xenobiotic transporter | ATP [cytosol] + H2O [cytosol] + 1-Docosapentenoylglycerophosphocholine (Delta 4, 7, 10, 13, 16), Sn1-Lpc (22:5)-W6 [cytosol] → ADP [cytosol] + H+ [cytosol] + Pi [cytosol] + 1-Docosapentenoylglycerophosphocholine (Delta 4, 7, 10, 13, 16), Sn1-Lpc (22:5)-W6 [extracellular] | several | 7.6.2.2, 7.6.2.1 | Abcb4 or Atp8b1 or Atp8b2 or Abca1 or Atp10a | 9070263, 11355874, 25947375
ABC-type xenobiotic transporter | 1-Docosapentenoylglycerophosphocholine (Delta 4, 7, 10, 13, 16), Sn1-Lpc (22:5)-W6 [extracellular] → 1-Docosapentenoylglycerophosphocholine (Delta 4, 7, 10, 13, 16), Sn1-Lpc (22:5)-W6 [cytosol] | several | 7.6.2.2, 7.6.2.1 | - | 10856719
Transport of 1-Lignocericylglycerophosphocholine (24:0), Lysopc A C24 | ATP [cytosol] + H2O [cytosol] + 1-Lignocericylglycerophosphocholine (24:0), Lysopc A C24 [cytosol] → ADP [cytosol] + H+ [cytosol] + Pi [cytosol] + 1-Lignocericylglycerophosphocholine (24:0), Lysopc A C24 [extracellular] | several | 7.6.2.2, 7.6.2.1 | Abcb4 or Atp8b1 or Atp8b2 or Abca1 or Atp10a | 9070263, 11355874, 25947375
transport of 1-Lignocericylglycerophosphocholine (cytosol to extracellular) | 1-Lignocericylglycerophosphocholine (24:0), Lysopc A C24 [extracellular] → 1-Lignocericylglycerophosphocholine (24:0), Lysopc A C24 [cytosol] | several | 7.6.2.2, 7.6.2.1 | - | 10856719
Transport of 1-Oleoylglycerophosphocholine (Delta 9) | ATP [cytosol] + H2O [cytosol] + 1-Oleoylglycerophosphocholine (Delta 9) [cytosol] → ADP [cytosol] + H+ [cytosol] + Pi [cytosol] + 1-Oleoylglycerophosphocholine (Delta 9) [extracellular] | several | 7.6.2.2, 7.6.2.1 | Abcb4 or Atp8b1 or Atp8b2 or Abca1 or Atp10a | 9070263, 11355874, 25947375
Transport of 1-Oleoylglycerophosphocholine (Delta 9), Vescicular | 1-Oleoylglycerophosphocholine (Delta 9) [extracellular] → 1-Oleoylglycerophosphocholine (Delta 9) [cytosol] | several | 7.6.2.2, 7.6.2.1 | - | 10856719
Transport of 1-Palmitoleoylglycerophosphocholine (Delta 9) | ATP [cytosol] + H2O [cytosol] + 1-Palmitoleoylglycerophosphocholine (Delta 9) [cytosol] → ADP [cytosol] + H+ [cytosol] + Pi [cytosol] + 1-Palmitoleoylglycerophosphocholine (Delta 9) [extracellular] | several | 7.6.2.2, 7.6.2.1 | Abcb4 or Atp8b1 or Atp8b2 or Abca1 or Atp10a | 9070263, 11355874, 25947375
Transport of 1-Palmitoleoylglycerophosphocholine (Delta 9), Vescicular | 1-Palmitoleoylglycerophosphocholine (Delta 9) [extracellular] → 1-Palmitoleoylglycerophosphocholine (Delta 9) [cytosol] | several | 7.6.2.2, 7.6.2.1 | - | 10856719
Transport of 1-Stearoylglycerophosphocholine | ATP [cytosol] + H2O [cytosol] + 1-Stearoylglycerophosphocholine [cytosol] → ADP [cytosol] + H+ [cytosol] + Pi [cytosol] + 1-Stearoylglycerophosphocholine [extracellular] | several | 7.6.2.2, 7.6.2.1 | Abcb4 or Atp8b1 or Atp8b2 or Abca1 or Atp10a | 9070263, 11355874, 25947375
Transport of 1-Stearoylglycerophosphocholine, Vescicular | 1-Stearoylglycerophosphocholine [extracellular] → 1-Stearoylglycerophosphocholine [cytosol] | several | 7.6.2.2, 7.6.2.1 | - | 10856719
Transport of 1-Didecanoylglycerophosphoethanolamine (C12:0 Pe) | ATP [cytosol] + H2O [cytosol] + 1-Didecanoylglycerophosphoethanolamine (C12:0 Pe) [cytosol] → ADP [cytosol] + H+ [cytosol] + Pi [cytosol] + 1-Didecanoylglycerophosphoethanolamine (C12:0 Pe) [extracellular] | several | 7.6.2.1 | Atp11a or Atp11c | 25947375
Transport of 1-Didecanoylglycerophosphoethanolamine (C12:0 Pe), Vescicular | 1-Didecanoylglycerophosphoethanolamine (C12:0 Pe) [extracellular] → 1-Didecanoylglycerophosphoethanolamine (C12:0 Pe) [cytosol] | several | 7.6.2.2, 7.6.2.1 | - | 10856719
Transport of 1-Tridecanoylglycerophosphoethanolamine (C13:0 Pe) | ATP [cytosol] + H2O [cytosol] + 1-Tridecanoylglycerophosphoethanolamine (C13:0 Pe) [cytosol] → ADP [cytosol] + H+ [cytosol] + Pi [cytosol] + 1-Tridecanoylglycerophosphoethanolamine (C13:0 Pe) [extracellular] | several | 7.6.2.1 | Atp11a or Atp11c | 25947375
Transport of 1-Tridecanoylglycerophosphoethanolamine (C13:0 Pe), Vescicular | 1-Tridecanoylglycerophosphoethanolamine (C13:0 Pe) [extracellular] → 1-Tridecanoylglycerophosphoethanolamine (C13:0 Pe) [cytosol] | several | 7.6.2.2, 7.6.2.1 | - | 10856719
Transport of 1-Myristoylglycerophosphoethanolamine (C14:0 Pe) | ATP [cytosol] + H2O [cytosol] + 1-Myristoylglycerophosphoethanolamine (C14:0 Pe) [cytosol] → ADP [cytosol] + H+ [cytosol] + Pi [cytosol] + 1-Myristoylglycerophosphoethanolamine (C14:0 Pe) [extracellular] | several | 7.6.2.1 | Atp11a or Atp11c | 25947375
Transport of 1-Myristoylglycerophosphoethanolamine (C14:0 Pe), Vescicular | 1-Myristoylglycerophosphoethanolamine (C14:0 Pe) [extracellular] → 1-Myristoylglycerophosphoethanolamine (C14:0 Pe) [cytosol] | several | 7.6.2.2, 7.6.2.1 | - | 10856719
Transport of 1-Pentadecanoylglycerophosphoethanolamine (C15:0 Pe) | ATP [cytosol] + H2O [cytosol] + 1-Pentadecanoylglycerophosphoethanolamine (C15:0 Pe) [cytosol] → ADP [cytosol] + H+ [cytosol] + Pi [cytosol] + 1-Pentadecanoylglycerophosphoethanolamine (C15:0 Pe) [extracellular] | several | 7.6.2.1 | Atp11a or Atp11c | 25947375
Transport of 1-Pentadecanoylglycerophosphoethanolamine (C15:0 Pe), Vescicular | 1-Pentadecanoylglycerophosphoethanolamine (C15:0 Pe) [extracellular] → 1-Pentadecanoylglycerophosphoethanolamine (C15:0 Pe) [cytosol] | several | 7.6.2.2, 7.6.2.1 | - | 10856719
Transport of 1-Hexadecenoylglycerophosphoethanolamine (C16:1 Pe, Delta 9) | ATP [cytosol] + H2O [cytosol] + 1-Hexadecenoylglycerophosphoethanolamine (C16:1 Pe, Delta 9) [cytosol] → ADP [cytosol] + H+ [cytosol] + Pi [cytosol] + 1-Hexadecenoylglycerophosphoethanolamine (C16:1 Pe, Delta 9) [extracellular] | several | 7.6.2.1 | Atp11a or Atp11c | 25947375
transport of 1-Hexadecenoylglycerophosphoethanolamine (cytosol to extracellular) | 1-Hexadecenoylglycerophosphoethanolamine (C16:1 Pe, Delta 9) [extracellular] → 1-Hexadecenoylglycerophosphoethanolamine (C16:1 Pe, Delta 9) [cytosol] | several | 7.6.2.2, 7.6.2.1 | - | 10856719
Transport of 1-Heptadecanoylglycerophosphoethanolamine (C17:0 Pe) | ATP [cytosol] + H2O [cytosol] + 1-Heptadecanoylglycerophosphoethanolamine (C17:0 Pe) [cytosol] → ADP [cytosol] + H+ [cytosol] + Pi [cytosol] + 1-Heptadecanoylglycerophosphoethanolamine (C17:0 Pe) [extracellular] | several | 7.6.2.1 | Atp11a or Atp11c | 25947375
Transport of 1-Heptadecanoylglycerophosphoethanolamine (C17:0 Pe), Vescicular | 1-Heptadecanoylglycerophosphoethanolamine (C17:0 Pe) [extracellular] → 1-Heptadecanoylglycerophosphoethanolamine (C17:0 Pe) [cytosol] | several | 7.6.2.2, 7.6.2.1 | - | 10856719
1-Eicosatrienoylglycerophosphoethanolamine (Delta 11, 14, 17), Lpe (20:3) | ATP [cytosol] + H2O [cytosol] + 1-Eicosatrienoylglycerophosphoethanolamine (Delta 11, 14, 17), Lpe (20:3) [cytosol] → ADP [cytosol] + H+ [cytosol] + Pi [cytosol] + 1-Eicosatrienoylglycerophosphoethanolamine (Delta 11, 14, 17), Lpe (20:3) [extracellular] | several | 7.6.2.1 | Atp11a or Atp11c | 25947375
transport of 1-Eicosatrienoylglycerophosphoethanolami... (cytosol to extracellular) | 1-Eicosatrienoylglycerophosphoethanolamine (Delta 11, 14, 17), Lpe (20:3) [extracellular] → 1-Eicosatrienoylglycerophosphoethanolamine (Delta 11, 14, 17), Lpe (20:3) [cytosol] | several | 7.6.2.2, 7.6.2.1 | - | 10856719
transport of 1-Docosahexenoylglyceroethanolamine... (cytosol to extracellular) | ATP [cytosol] + H2O [cytosol] + 1-Docosahexenoylglyceroethanolamine (Delta 4, 7, 10, 13, 16, 19), Lpe (22:6) [cytosol] → ADP [cytosol] + H+ [cytosol] + Pi [cytosol] + 1-Docosahexenoylglyceroethanolamine (Delta 4, 7, 10, 13, 16, 19), Lpe (22:6) [extracellular] | several | 7.6.2.1 | Atp11a or Atp11c | 25947375
ABC-type xenobiotic transporter | 1-Docosahexenoylglyceroethanolamine (Delta 4, 7, 10, 13, 16, 19), Lpe (22:6) [extracellular] → 1-Docosahexenoylglyceroethanolamine (Delta 4, 7, 10, 13, 16, 19), Lpe (22:6) [cytosol] | several | 7.6.2.2, 7.6.2.1 | - | 10856719
Transport of 2-Linoleoylglycerophosphoethanolamine | ATP [cytosol] + H2O [cytosol] + 2-Linoleoylglycerophosphoethanolamine [cytosol] → ADP [cytosol] + H+ [cytosol] + Pi [cytosol] + 2-Linoleoylglycerophosphoethanolamine [extracellular] | several | 7.6.2.1 | Atp11a or Atp11c | 25947375
Transport of 2-Linoleoylglycerophosphoethanolamine, Vescicular | 2-Linoleoylglycerophosphoethanolamine [extracellular] → 2-Linoleoylglycerophosphoethanolamine [cytosol] | several | 7.6.2.2, 7.6.2.1 | - | 10856719
Transport of 1-Arachidonoyl-Sn-Glycero-3-Phosphoethanolamine | ATP [cytosol] + H2O [cytosol] + 1-Arachidonoyl-Sn-Glycero-3-Phosphoethanolamine [cytosol] → ADP [cytosol] + H+ [cytosol] + Pi [cytosol] + 1-Arachidonoyl-Sn-Glycero-3-Phosphoethanolamine [extracellular] | several | 7.6.2.1 | Atp11a or Atp11c | 25947375
Transport of 1-Arachidonoyl-Sn-Glycero-3-Phosphoethanolamine, Vescicular | 1-Arachidonoyl-Sn-Glycero-3-Phosphoethanolamine [extracellular] → 1-Arachidonoyl-Sn-Glycero-3-Phosphoethanolamine [cytosol] | several | 7.6.2.2, 7.6.2.1 | - | 10856719
Transport of 1-Dihomo-Linolenoylglycerophosphoethanolamine (20:3, Delta 8, 11, 14) | ATP [cytosol] + H2O [cytosol] + 1-Dihomo-Linolenoylglycerophosphoethanolamine (20:3, Delta 8, 11, 14) [cytosol] → ADP [cytosol] + H+ [cytosol] + Pi [cytosol] + 1-Dihomo-Linolenoylglycerophosphoethanolamine (20:3, Delta 8, 11, 14) [extracellular] | several | 7.6.2.1 | Atp11a or Atp11c | 25947375
ABC-type xenobiotic transporter | 1-Dihomo-Linolenoylglycerophosphoethanolamine (20:3, Delta 8, 11, 14) [extracellular] → 1-Dihomo-Linolenoylglycerophosphoethanolamine (20:3, Delta 8, 11, 14) [cytosol] | several | 7.6.2.2, 7.6.2.1 | - | 10856719
Transport of 1-Linoleoylglycerophosphoethanolamine (Delta 9, 12) | ATP [cytosol] + H2O [cytosol] + 1-Linoleoylglycerophosphoethanolamine (Delta 9,12) [cytosol] → ADP [cytosol] + H+ [cytosol] + Pi [cytosol] + 1-Linoleoylglycerophosphoethanolamine (Delta 9,12) [extracellular] | several | 7.6.2.1 | Atp11a or Atp11c | 25947375
Transport of 1-Linoleoylglycerophosphoethanolamine (Delta 9, 12), Vescicular | 1-Linoleoylglycerophosphoethanolamine (Delta 9,12) [extracellular] → 1-Linoleoylglycerophosphoethanolamine (Delta 9,12) [cytosol] | several | 7.6.2.2, 7.6.2.1 | - | 10856719
Transport of 1-Palmitoylglycerophosphoethanolamine | ATP [cytosol] + H2O [cytosol] + 1-Palmitoylglycerophosphoethanolamine [cytosol] → ADP [cytosol] + H+ [cytosol] + Pi [cytosol] + 1-Palmitoylglycerophosphoethanolamine [extracellular] | several | 7.6.2.1 | Atp11a or Atp11c | 25947375
Transport of 1-Palmitoylglycerophosphoethanolamine, Vescicular | 1-Palmitoylglycerophosphoethanolamine [extracellular] → 1-Palmitoylglycerophosphoethanolamine [cytosol] | several | 7.6.2.1 | - | 10856719
Transport of 1-Oleoylglycerophosphoethanolamine (Delta 9) | ATP [cytosol] + H2O [cytosol] + 1-Oleoylglycerophosphoethanolamine (Delta 9) [cytosol] → ADP [cytosol] + H+ [cytosol] + Pi [cytosol] + 1-Oleoylglycerophosphoethanolamine (Delta 9) [extracellular] | several | 7.6.2.1 | Atp11a or Atp11c | 25947375
Transport of 1-Oleoylglycerophosphoethanolamine (Delta 9), Vescicular | 1-Oleoylglycerophosphoethanolamine (Delta 9) [extracellular] → 1-Oleoylglycerophosphoethanolamine (Delta 9) [cytosol] | several | 7.6.2.1 | - | 10856719
Transport of 1-Palmitoylglycerophosphocholine | ATP [cytosol] + H2O [cytosol] + 1-Palmitoylglycerophosphocholine [cytosol] → ADP [cytosol] + H+ [cytosol] + Pi [cytosol] + 1-Palmitoylglycerophosphocholine [extracellular] | several | 7.6.2.2, 7.6.2.1 | Abcb4 or Atp8b1 or Atp8b2 or Abca1 or Atp10a | 9070263, 11355874, 25947375
Transport of 1-Palmitoylglycerophosphocholine, Vescicular | 1-Palmitoylglycerophosphocholine [extracellular] → 1-Palmitoylglycerophosphocholine [cytosol] | several | 7.6.2.2, 7.6.2.1 | - | 10856719
Transport of 1-Stearoylglycerophosphoethanolamine | ATP [cytosol] + H2O [cytosol] + 1-Stearoylglycerophosphoethanolamine [cytosol] → ADP [cytosol] + H+ [cytosol] + Pi [cytosol] + 1-Stearoylglycerophosphoethanolamine [extracellular] | several | 7.6.2.1 | Atp11a or Atp11c | 25947375
Transport of 1-Stearoylglycerophosphoethanolamine, Vescicular | 1-Stearoylglycerophosphoethanolamine [extracellular] → 1-Stearoylglycerophosphoethanolamine [cytosol] | several | 7.6.2.1 | - | 10856719
Facilitated Diffusion via Aquaporin into Extracellular Space | methylamine [cytosol] ⇌ methylamine [extracellular] | several | 7.6.2.2 | Aqp8 | 15948717
Rh (methylamine) | H+ [cytosol] + methylamine [extracellular] ⇌ H+ [extracellular] + methylamine [cytosol] | several | - | Rhbg or Rhcg | -
Uptake via Octn2 Transporter into Extracellular Space | hexadecenoylcarnitine(9) [extracellular] + Na+ [extracellular] → hexadecenoylcarnitine(9) [cytosol] + Na+ [cytosol] | several | - | Slc1a5 or Slc22a5 | 9685390, 11306651
Passive Diffusion into Extracellular Space | hexadecenoylcarnitine(9) [cytosol] ⇌ hexadecenoylcarnitine(9) [extracellular] | several | - | - | 26037250
Transport As Vitamin D | calcitriol [extracellular] → calcitriol [cytosol] | several | - | Scarb1 or Cd36 | -
Assumed Passive Diffusion into Extracellular Space | calcitriol [cytosol] → calcitriol [extracellular] | several | - | - | -